EMBL GEMs Jeotgalibaca dankookensis EX 07: Glyoxylate Metabolism
Organism: Jeotgalibaca dankookensis EX 07
3 reactions and 1 gene.
The model file names no subsystems; reactions are grouped by the subsystem or pathway that their identifiers have in BiGG, VMH, KEGG or MetaCyc, so a group may be only a fragment of its pathway.

reaction | equation | compartment | EC | gene rule | PMID
GLYCK: Glycerate kinase | ATP + (R)-Glycerate => 3-Phospho-D-glycerate + ADP + H+ | cytosol | 2.7.1.31 | - | -
GLYCLTDx: Glycolate dehydrogenase (NAD) | Glyoxylate + H+ + NADH => Glycolate + NAD+ | cytosol | 1.1.1.79 | WP_062469939.1 | -
GLYCLTDy: Glycolate dehydrogenase (NADP) | Glyoxylate + H+ + NADPH => Glycolate + NADP+ | cytosol | 1.1.1.79 | WP_062469939.1 | -